Purine nucleotide biosynthesis in Vibrio azureus NBRC 104587

Class: Purine metabolism. Proteins placed by automatic annotation (unreviewed entries).

Other members. Genes: purR (VAZ01S_016_00890, U3C063)
